Coenzyme A biosynthesis in Rubrobacter marinus

Class: Cofactor biosynthesis. Proteins placed by automatic annotation (unreviewed entries).

Sub-pathway: CoA from (R)-pantothenate
Step 1 of 5: pantothenate kinase (EC 2.7.1.33). Genes: coaX (GBA65_05460, A0A6G8PV38), coaA (GBA65_19985, A0A6G8Q1V3)
  (R)-pantothenate + ATP = (R)-4'-phosphopantothenate + ADP + H(+) [RHEA:16373]
Step 4 of 5: pantetheine-phosphate adenylyltransferase (EC 2.7.7.3). Genes: coaD (GBA65_10965, A0A6G8PXN9)
  (R)-4'-phosphopantetheine + ATP + H(+) = 3'-dephospho-CoA + diphosphate [RHEA:19801]
Step 5 of 5: dephospho-CoA kinase (EC 2.7.1.24). Genes: coaE (GBA65_06485, A0A6G8PVJ7)
  3'-dephospho-CoA + ATP = ADP + CoA + H(+) [RHEA:18245]
